Carbohydrate-active enzymes of one genome, by CAZy family (locus or protein name [GenBank protein]).
Glycoside Hydrolases (GH) in 24 proteins; GlycosylTransferases (GT) in 27 proteins; Carbohydrate Esterases (CE) in 2 proteins; Carbohydrate-Binding Modules (CBM) in 10 proteins

GH1 (4): P2T63_11110 [WET89466.1]; P2T63_07070 (LacG) [WET88756.1]; P2T63_09135 [WET89123.1]; P2T63_01300 [WET89753.1]
GH2 (1): P2T63_03165 [WET90047.1]
GH4 (1): P2T63_10955 [WET89437.1]
GH13 (4): P2T63_10425 [WET89347.1]; P2T63_02680 (fragment) [WET89979.1]; P2T63_08555 [WET89025.1]; P2T63_01545 (TreC) [WET89787.1]
GH18 (1): P2T63_06440 [WET88648.1]
GH25+CBM50+CBM50 (1): P2T63_04985 [WET90379.1]
GH25+GH53 (1): P2T63_00840 [WET89663.1]
GH32 (2): P2T63_10155 [WET89295.1]; P2T63_10510 [WET89362.1]
GH36 (1): P2T63_03205 [WET90054.1]
GH65 (1): P2T63_10810 [WET89410.1]
GH73 (1): P2T63_08210 [WET88960.1]
GH73+CBM50+CBM50+CBM50+CBM50+CBM50+CBM50+CBM50 (1): P2T63_03040 [WET90023.1]
GH170 (1): P2T63_06770 (fragment) [WET90581.1]
GT2 (5): P2T63_00690 [WET89636.1]; P2T63_00765 [WET89648.1]; P2T63_00760 [WET89647.1]; P2T63_00645 [WET89627.1]; P2T63_06110 [WET88589.1]
GT4 (4): P2T63_02450 [WET89949.1]; P2T63_00685 [WET89635.1]; P2T63_11250 (GtfA) [WET89494.1]; P2T63_02455 [WET89950.1]
GT5 (1): P2T63_02670 (GlgA) [WET89977.1]
GT8 (1): P2T63_11245 (GtfB) [WET89493.1]
GT14 (1): P2T63_00705 [WET89639.1]
GT26 (1): P2T63_01950 [WET89852.1]
GT28 (1): P2T63_03870 (MurG) [WET90171.1]
GT32 (1): P2T63_06115 [WET88590.1]
GT35 (1): P2T63_02675 [WET89978.1]
GT51 (2): P2T63_05460 [WET90468.1]; P2T63_07035 [WET88750.1]
GT111 (1): P2T63_00700 [WET89638.1]
GT113 (4): P2T63_00675 [WET89633.1]; P2T63_00565 [WET89612.1]; P2T63_00670 [WET89632.1]; P2T63_06120 [WET88591.1]
GT119 (2): P2T63_04010 [WET90197.1]; P2T63_03610 [WET90123.1]
GT125 (2): P2T63_00680 [WET89634.1]; P2T63_00655 [WET89629.1]
CE7 (1): P2T63_01080 [WET89709.1]
CE9 (1): P2T63_01930 (NagA) [WET89848.1]
CBM34+GH13 (2): P2T63_10420 [WET89346.1]; P2T63_10410 [WET89344.1]
CBM48+GH13 (1): P2T63_02655 (GlgB) [WET89974.1]
CBM50 (4): P2T63_02365 [WET89933.1]; P2T63_02325 [WET89925.1]; P2T63_02180 [WET89896.1]; P2T63_04930 [WET90368.1]
CBM50+CBM50+CBM50 (1): P2T63_10405 [WET89343.1]

Name of this entry: Ligilactobacillus murinus PG1-1-10.